Organism: Dyella choica. Proteins placed by automatic annotation (unreviewed entries).

Sub-pathway: UDP-alpha-D-glucuronate from UDP-alpha-D-glucose
Step 1 of 1: UDP-glucose 6-dehydrogenase (EC 1.1.1.22). Genes: EKH80_00290 (A0A3S0Q6V5)
  UDP-alpha-D-glucose + 2 NAD(+) + H2O = UDP-alpha-D-glucuronate + 2 NADH + 3 H(+) [RHEA:23596]

Pathway: UDP-alpha-D-glucuronate biosynthesis (nucleotide-sugar biosynthesis) in Dyella choica.
